Organism: Pseudomonas simiae. Proteins placed by automatic annotation (unreviewed entries).

Sub-pathway: 5-phospho-alpha-D-ribose 1-diphosphate from D-ribose 5-phosphate (route I)
Step 1 of 1: ribose-phosphate diphosphokinase (EC 2.7.6.1). Genes: prs (PS417_03575, A0A1N7UFM5)
  D-ribose 5-phosphate + ATP = 5-phospho-alpha-D-ribose 1-diphosphate + AMP + H(+) [RHEA:15609]

Sub-pathway: 5-phospho-alpha-D-ribose 1-diphosphate from D-ribose 5-phosphate (route II)
Step 3 of 3: ribose 1,5-bisphosphate phosphokinase (EC 2.7.4.23). Genes: phnN (PS417_08740, U1ULB2)
  alpha-D-ribose 1,5-bisphosphate + ATP = 5-phospho-alpha-D-ribose 1-diphosphate + ADP [RHEA:20109]

Pathway: 5-phospho-alpha-D-ribose 1-diphosphate biosynthesis (metabolic intermediate biosynthesis) in Pseudomonas simiae.
